L-histidine biosynthesis in Bacillus tequilensis

Class: Amino-acid biosynthesis. Proteins placed by automatic annotation (unreviewed entries).

Sub-pathway: L-histidine from 5-phospho-alpha-D-ribose 1-diphosphate
Step 1 of 9: ATP phosphoribosyltransferase (EC 2.4.2.17). Genes: hisG (G4P54_17950, A0A6H0WPV8)
  1-(5-phospho-beta-D-ribosyl)-ATP + diphosphate = 5-phospho-alpha-D-ribose 1-diphosphate + ATP [RHEA:18473]
Step 3 of 9: phosphoribosyl-AMP cyclohydrolase (EC 3.5.4.19); phosphoribosyl-ATP diphosphatase (EC 3.6.1.31). Genes: hisI (G4P54_17920, A0A6H0WLY4)
  1-(5-phospho-beta-D-ribosyl)-5'-AMP + H2O = 1-(5-phospho-beta-D-ribosyl)-5-[(5-phospho-beta-D-ribosylamino)methylideneamino]imidazole-4-carboxamide [RHEA:20049]
  1-(5-phospho-beta-D-ribosyl)-ATP + H2O = 1-(5-phospho-beta-D-ribosyl)-5'-AMP + diphosphate + H(+) [RHEA:22828]
Step 4 of 9: 1-(5-phosphoribosyl)-5-[(5-phosphoribosylamino)methylideneamino]imidazole-4-carboxamide isomerase (EC 5.3.1.16). Genes: hisA (G4P54_17930, A0A6H0WQE1)
  1-(5-phospho-beta-D-ribosyl)-5-[(5-phospho-beta-D-ribosylamino)methylideneamino]imidazole-4-carboxamide = 5-[(5-phospho-1-deoxy-D-ribulos-1-ylimino)methylamino]-1-(5-phospho-beta-D-ribosyl)imidazole-4-carboxamide [RHEA:15469]
Step 5 of 9: imidazole glycerol-phosphate synthase (EC 4.3.2.10). Genes: hisF (G4P54_17925, A0A6H0WLT2)
  5-[(5-phospho-1-deoxy-D-ribulos-1-ylimino)methylamino]-1-(5-phospho-beta-D-ribosyl)imidazole-4-carboxamide + L-glutamine = D-erythro-1-(imidazol-4-yl)glycerol 3-phosphate + 5-amino-1-(5-phospho-beta-D-ribosyl)imidazole-4-carboxamide + L-glutamate + H(+) [RHEA:24793]
Step 5 of 9: imidazole glycerol-phosphate synthase (EC 4.3.2.10); glutaminase (EC 3.5.1.2). Genes: hisH (G4P54_17935, A0A6H0WN22)
  5-[(5-phospho-1-deoxy-D-ribulos-1-ylimino)methylamino]-1-(5-phospho-beta-D-ribosyl)imidazole-4-carboxamide + L-glutamine = D-erythro-1-(imidazol-4-yl)glycerol 3-phosphate + 5-amino-1-(5-phospho-beta-D-ribosyl)imidazole-4-carboxamide + L-glutamate + H(+) [RHEA:24793]
  L-glutamine + H2O = L-glutamate + NH4(+) [RHEA:15889]
Step 6 of 9: imidazoleglycerol-phosphate dehydratase (EC 4.2.1.19). Genes: hisB (G4P54_17940, A0A6H0WS42)
  D-erythro-1-(imidazol-4-yl)glycerol 3-phosphate = 3-(imidazol-4-yl)-2-oxopropyl phosphate + H2O [RHEA:11040]
Step 7 of 9: histidinol-phosphate transaminase (EC 2.6.1.9). Genes: hisC (G4P54_11850, A0A6H0WLP5)
  L-histidinol phosphate + 2-oxoglutarate = 3-(imidazol-4-yl)-2-oxopropyl phosphate + L-glutamate [RHEA:23744]
Step 8 of 9: histidinol-phosphatase (EC 3.1.3.15). Genes: hisJ (G4P54_15090, A0A6H0WKD9)
  L-histidinol phosphate + H2O = L-histidinol + phosphate [RHEA:14465]
Step 9 of 9: histidinol dehydrogenase (EC 1.1.1.23). Genes: hisD (G4P54_17945, A0A6H0WQG3)
  L-histidinol + 2 NAD(+) + H2O = L-histidine + 2 NADH + 3 H(+) [RHEA:20641]

Not placed at a step:
Other members. Genes: hisZ (G4P54_17955, A0A6H0WMU5)
